Organism: Drosophila melanogaster

Ligands in cell-cell communication lists:
BthD (Selenoprotein BthD): listed by FlyPhoneDB2; other; low rank; prediction
CG16995: listed by FlyPhoneDB2; other; low rank; prediction
CG18641: listed by FlyPhoneDB2; other; moderate rank; prediction
CG4267: listed by FlyPhoneDB2; other; moderate rank; prediction
deltaTry (Trypsin delta): listed by FlyPhoneDB2; other; low rank; prediction
dpp (Protein decapentaplegic): listed by FlyPhoneDB2; other; low rank; prediction

Receptor: CG12159